EMBL GEMs Chlamydophila caviae GPIC: Lipopolysaccharide Biosynthesis / Recycling
Organism: Chlamydophila caviae GPIC
11 reactions and 9 genes.
The model file names no subsystems; reactions are grouped by the subsystem or pathway that their identifiers have in BiGG, VMH, KEGG or MetaCyc, so a group may be only a fragment of its pathway.

1. 3-deoxy -D-manno-octulosonic -acid 8-phosphate synthase (KDOPS), EC 2.5.1.55
   D-Arabinose 5-phosphate + H2O + Phosphoenolpyruvate → 3-Deoxy-D-manno-octulosonate 8-phosphate + Phosphate  (cytosol)
   Genes: WP_011005995.1

2. 3-deoxy-manno-octulosonate-8-phosphatase (KDOPP), EC 3.1.3.45
   H2O + 3-Deoxy-D-manno-octulosonate 8-phosphate → 3-Deoxy-D-manno-2-octulosonate + Phosphate  (cytosol)

3. 3-deoxy-manno-octulosonate cytidylyltransferase (KDOCT2), EC 2.7.7.38
   CTP + 3-Deoxy-D-manno-2-octulosonate → CMP-3-deoxy-D-manno-octulosonate + Diphosphate  (cytosol)
   Genes: WP_011006553.1

4. 3-deoxy-D-manno-octulosonic acid transferase (MOAT), EC 2.4.99.12
   CMP-3-deoxy-D-manno-octulosonate + 2,3,2'3'-Tetrakis(beta-hydroxymyristoyl)-D-glucosaminyl-1,6-beta-D-glucosamine 1,4'-bisphosphate → CMP + H+ + KDO-lipid IV(A)  (cytosol)
   Genes: WP_011006568.1

5. 3-deoxy-D-manno-octulosonic acid transferase (MOAT2), EC 2.4.99.13
   CMP-3-deoxy-D-manno-octulosonate + KDO-lipid IV(A) → CMP + H+ + KDO(2)-lipid IV(A)  (cytosol)
   Genes: WP_011006568.1

6. UDP-N-acetylglucosamine acyltransferase (UAGAAT), EC 2.3.1.129
   (R)-3-Hydroxytetradecanoyl-[acyl-carrier protein] + UDP-N-acetyl-D-glucosamine ⇌ Acyl carrier protein + UDP-3-O-(3-hydroxytetradecanoyl)-N-acetylglucosamine  (cytosol)
   Genes: WP_011006063.1 or (WP_011006063.1 and WP_011006447.1)

7. UDP-3-O-acetylglucosamine deacetylase (UHGADA), EC 3.5.1.108
   H2O + UDP-3-O-(3-hydroxytetradecanoyl)-N-acetylglucosamine → Acetate + UDP-3-O-(3-hydroxytetradecanoyl)-D-glucosamine  (cytosol)
   Genes: WP_041462191.1

8. UDP-3-O-(3-hydroxymyristoyl)glucosamine acyltransferase (U23GAAT), EC 2.3.1.191
   (R)-3-Hydroxytetradecanoyl-[acyl-carrier protein] + UDP-3-O-(3-hydroxytetradecanoyl)-D-glucosamine → Acyl carrier protein + H+ + UDP-2,3-bis(3-hydroxytetradecanoyl)glucosamine  (cytosol)
   Genes: WP_011006440.1

9. Lipid A disaccaride synthase (LPADSS), EC 2.4.1.182
   2,3-Bis(3-hydroxytetradecanoyl)-beta-D-glucosaminyl 1-phosphate + UDP-2,3-bis(3-hydroxytetradecanoyl)glucosamine → H+ + Lipid A Disaccharide + UDP  (cytosol)
   Genes: WP_011006747.1

10. Tetraacyldisaccharide 4'kinase (TDSK), EC 2.7.1.130
   ATP + Lipid A Disaccharide → ADP + H+ + 2,3,2'3'-Tetrakis(beta-hydroxymyristoyl)-D-glucosaminyl-1,6-beta-D-glucosamine 1,4'-bisphosphate  (cytosol)
   Genes: WP_011006185.1

11. UDP-sugar hydrolase (USHD), EC 3.6.1.54
   H2O + UDP-2,3-bis(3-hydroxytetradecanoyl)glucosamine → 2 H+ + 2,3-Bis(3-hydroxytetradecanoyl)-beta-D-glucosaminyl 1-phosphate + UMP  (cytosol)

Genes: WP_011006553.1, WP_011005995.1, WP_011006747.1, WP_011006568.1, WP_011006185.1, WP_011006440.1, WP_011006063.1, WP_011006447.1, WP_041462191.1